Pathway: Galactose metabolism - Shigella sp. PAMC 28760
KEGG pathway shq00052
Organism: Shigella sp. PAMC 28760 (Prokaryotes > Bacteria > Enterobacteria > Shigella)
Derived from the reference map by orthology, which does not show that the pathway is active here.
Class: Metabolism > Carbohydrate metabolism

[Galactonate degradation, De Ley-Doudoroff pathway, galactonate => glycerate-3P (module M00552, complete in this genome)]
1) D-Galactonate => 2-Dehydro-3-deoxy-D-galactonate. D-Galactonate <=> 2-Dehydro-3-deoxy-D-galactonate + H2O (R03033, EC 4.2.1.6). Catalysed by galactonate dehydratase: A0259_22445.
2) 2-Dehydro-3-deoxy-D-galactonate => 2-Dehydro-3-deoxy-6-phospho-D-galactonate. ATP + 2-Dehydro-3-deoxy-D-galactonate <=> ADP + 2-Dehydro-3-deoxy-6-phospho-D-galactonate (R03387, EC 2.7.1.58). Catalysed by 2-dehydro-3-deoxygalactonokinase: A0259_00705, A0259_22455.
3) 2-Dehydro-3-deoxy-6-phospho-D-galactonate => D-Glyceraldehyde 3-phosphate. 2-Dehydro-3-deoxy-6-phospho-D-galactonate <=> Pyruvate + D-Glyceraldehyde 3-phosphate (R01064, EC 4.1.2.21). Catalysed by 2-dehydro-3-deoxyphosphogalactonate aldolase: A0259_00700, A0259_22450.
4) D-Glyceraldehyde 3-phosphate => 3-Phospho-D-glyceroyl phosphate. D-Glyceraldehyde 3-phosphate + Orthophosphate + NAD+ <=> 3-Phospho-D-glyceroyl phosphate + NADH + H+ (R01061, EC 1.2.1.12). Catalysed by glyceraldehyde 3-phosphate dehydrogenase (phosphorylating): A0259_11110, A0259_12965.
5) 3-Phospho-D-glyceroyl phosphate => 3-Phospho-D-glycerate. ATP + 3-Phospho-D-glycerate <=> ADP + 3-Phospho-D-glyceroyl phosphate (R01512, EC 2.7.2.3). Catalysed by phosphoglycerate kinase: A0259_18195.

[Further reactions]
D-Galactose <=> alpha-D-Galactose (R10619, EC 5.1.3.3). Catalysed by aldose 1-epimerase: A0259_00950.
D-Tagatose 6-phosphate <=> D-Tagatose 1,6-bisphosphate. D-Tagatose 6-phosphate + ATP <=> D-Tagatose 1,6-bisphosphate + ADP (R03236, EC 2.7.1.11). Catalysed by 6-phosphofructokinase 1: A0259_01155; 6-phosphofructokinase 2: A0259_12670.
D-Tagatose 1,6-bisphosphate <=> Glycerone phosphate + D-Glyceraldehyde 3-phosphate (R01069, EC 4.1.2.40). Catalysed by tagatose 1,6-diphosphate aldolase GatY/KbaY: gatY (A0259_14295), kbaY (A0259_19430); D-tagatose-1,6-bisphosphate aldolase subunit GatZ/KbaZ: A0259_19395, A0259_14290.
D-Tagatose 6-phosphate <=> D-Tagatose 1,6-bisphosphate. CTP + D-Tagatose 6-phosphate <=> CDP + D-Tagatose 1,6-bisphosphate (R03237, EC 2.7.1.11). Catalysed by 6-phosphofructokinase 1: A0259_01155; 6-phosphofructokinase 2: A0259_12670.
D-Tagatose 6-phosphate <=> D-Tagatose 1,6-bisphosphate. UTP + D-Tagatose 6-phosphate <=> UDP + D-Tagatose 1,6-bisphosphate (R03238, EC 2.7.1.11). Catalysed by 6-phosphofructokinase 1: A0259_01155; 6-phosphofructokinase 2: A0259_12670.
D-Tagatose 6-phosphate <=> D-Tagatose 1,6-bisphosphate. ITP + D-Tagatose 6-phosphate <=> IDP + D-Tagatose 1,6-bisphosphate (R03239, EC 2.7.1.11). Catalysed by 6-phosphofructokinase 1: A0259_01155; 6-phosphofructokinase 2: A0259_12670.
Galactitol => Galactitol 1-phosphate. Galactitol + Protein N(pi)-phospho-L-histidine <=> Galactitol 1-phosphate + Protein histidine (R05570, EC 2.7.1.200). Catalysed by galactitol PTS system EIIA component: A0259_03170, A0259_14285; galactitol PTS system EIIB component: A0259_03185, A0259_14280; galactitol PTS system EIIC component: A0259_03180, A0259_14275.
Galactitol 1-phosphate => D-Tagatose 6-phosphate. Galactitol 1-phosphate + NAD+ <=> D-Tagatose 6-phosphate + NADH + H+ (R05571, EC 1.1.1.251). Catalysed by galactitol-1-phosphate 5-dehydrogenase: A0259_14270.
Lactose => alpha-D-Glucose + D-Galactose. Lactose + H2O <=> alpha-D-Glucose + D-Galactose (R01678, EC 3.2.1.23). Catalysed by beta-galactosidase: lacZ (A0259_05390); evolved beta-galactosidase subunit alpha: ebgA (A0259_19125); evolved beta-galactosidase subunit beta: ebgC (A0259_19130).
alpha-D-Glucose <=> alpha-D-Glucose 6-phosphate. ATP + alpha-D-Glucose <=> ADP + alpha-D-Glucose 6-phosphate (R01786, EC 2.7.1.2). Catalysed by glucokinase: glk (A0259_15695).
Galactan => D-Galactose. Galactan + H2O <=> D-Galactose + Galactan (R01105, EC 3.2.1.23). Catalysed by beta-galactosidase: lacZ.
alpha-D-Galactosyl-(1->3)-1D-myo-inositol <=> D-Galactose + myo-Inositol. alpha-D-Galactosyl-(1->3)-1D-myo-inositol + H2O <=> myo-Inositol + D-Galactose (R01194, EC 3.2.1.22). Catalysed by alpha-galactosidase: A0259_02225.
Raffinose => Sucrose. Raffinose + H2O <=> D-Galactose + Sucrose (R01103, EC 3.2.1.22). Catalysed by alpha-galactosidase: A0259_02225.
Sucrose => D-Glucose + D-Fructose. Sucrose + H2O <=> D-Fructose + D-Glucose (R00801, EC 3.2.1.20). Catalysed by alpha-glucosidase: A0259_05655, A0259_22185.
Melibiose => D-Galactose + D-Glucose. Melibiose + H2O <=> D-Galactose + D-Glucose (R01101, EC 3.2.1.22). Catalysed by alpha-galactosidase: A0259_02225.
Stachyose => D-Galactose + Raffinose. Stachyose + H2O <=> Raffinose + D-Galactose (R03634, EC 3.2.1.22). Catalysed by alpha-galactosidase: A0259_02225.
D-Gal alpha 1->6D-Gal alpha 1->6D-Glucose => Melibiose + D-Galactose. D-Gal alpha 1->6D-Gal alpha 1->6D-Glucose + H2O <=> D-Galactose + Melibiose (R05549, EC 3.2.1.22). Catalysed by alpha-galactosidase: A0259_02225.
D-Glucose 1-phosphate <=> UDP-glucose. UTP + D-Glucose 1-phosphate <=> Diphosphate + UDP-glucose (R00289, EC 2.7.7.9). Catalysed by UTP--glucose-1-phosphate uridylyltransferase: A0259_10265, A0259_14045.
D-Glucose 1-phosphate <=> alpha-D-Glucose 6-phosphate (R00959, EC 5.4.2.2). Catalysed by phosphoglucomutase: A0259_07120.
3-beta-D-Galactosyl-sn-glycerol <=> Glycerol + D-Galactose. 3-beta-D-Galactosyl-sn-glycerol + H2O <=> D-Galactose + Glycerol (R01104, EC 3.2.1.22). Catalysed by alpha-galactosidase: A0259_02225.
Epimelibiose <=> D-Mannose + D-Galactose. Epimelibiose + H2O <=> D-Mannose + D-Galactose (R01329, EC 3.2.1.22). Catalysed by alpha-galactosidase: A0259_02225.
Melibiitol <=> D-Sorbitol + D-Galactose. Melibiitol + H2O <=> D-Sorbitol + D-Galactose (R02926, EC 3.2.1.22). Catalysed by alpha-galactosidase: A0259_02225.
N-Acetyl-D-galactosamine => N-Acetyl-D-galactosamine 6-phosphate. N-Acetyl-D-galactosamine + Protein N(pi)-phospho-L-histidine <=> N-Acetyl-D-galactosamine 6-phosphate + Protein histidine (R08366, EC 2.7.1.-). Catalysed by N-acetylgalactosamine PTS system EIIA component: A0259_19415; N-acetylgalactosamine PTS system EIIB component: A0259_19400; N-acetylgalactosamine PTS system EIIC component: A0259_19405; N-acetylgalactosamine PTS system EIID component: A0259_19410.
N-Acetyl-D-galactosamine 6-phosphate => D-Galactosamine 6-phosphate. N-Acetyl-D-galactosamine 6-phosphate + H2O <=> D-Galactosamine 6-phosphate + Acetate (R05168, EC 3.5.1.-). Catalysed by N-acetylgalactosamine-6-phosphate deacetylase: A0259_19420.
D-Galactosamine 6-phosphate => D-Tagatose 6-phosphate. D-Galactosamine 6-phosphate + H2O <=> D-Tagatose 6-phosphate + Ammonia (R08365, EC 3.5.99.-). Catalysed by D-galactosamine 6-phosphate deaminase/isomerase: A0259_19425.
D-Galactosamine => D-Galactosamine 6-phosphate. D-Galactosamine + Protein N(pi)-phospho-L-histidine <=> D-Galactosamine 6-phosphate + Protein histidine (R08367, EC 2.7.1.-). Catalysed by N-acetylgalactosamine PTS system EIIA component: A0259_19415; galactosamine PTS system EIIB component: A0259_19435; galactosamine PTS system EIIC component: A0259_19440; galactosamine PTS system EIID component: A0259_19445.

[Compounds on the reference map, across all species]
UDP-glucose; D-Glucose; UDP-alpha-D-galactose; D-Fructose 6-phosphate; Sucrose; D-Fructose; D-Glucose 1-phosphate; Glycerone phosphate; Glycerol; D-Glyceraldehyde 3-phosphate; D-Galactose; myo-Inositol; D-Mannose; Lactose; alpha-D-Glucose; alpha-D-Galactose 1-phosphate; Raffinose; D-Glyceraldehyde; alpha-D-Glucose 6-phosphate; D-Sorbitol; D-Tagatose; D-Galactonate; alpha-D-Galactose; D-Tagatose 6-phosphate; D-Galactose 6-phosphate; N-Acetyl-D-galactosamine; 2-Dehydro-3-deoxy-D-galactonate; alpha-D-Galactosyl-(1->3)-1D-myo-inositol; 2-Dehydro-3-deoxy-6-phospho-D-galactonate; Stachyose; Galactitol; D-Galactosamine; D-Galactono-1,5-lactone; D-Galactono-1,4-lactone; UDP-alpha-D-galactofuranose; D-Tagatose 1,6-bisphosphate; Lactose 6'-phosphate; Melibiitol; Epimelibiose; 3-beta-D-Galactosyl-sn-glycerol; Melibiose; D-Gal alpha 1->6D-Gal alpha 1->6D-Glucose; Galactan; Galactitol 1-phosphate; N-Acetyl-D-galactosamine 6-phosphate; D-Galactosamine 6-phosphate

[Modules complete in this genome]
Galactonate degradation, De Ley-Doudoroff pathway, galactonate => glycerate-3P (M00552)

[Related pathways]
Glycolysis / Gluconeogenesis; Pentose phosphate pathway; Pentose and glucuronate interconversions; Fructose and mannose metabolism; Amino sugar and nucleotide sugar metabolism
